MapMan bin: Cell cycle organisation > DNA replication > preinitiation > MCM replicative DNA helicase complex > component MCM4
Species: Quercus lobata
Database: MapMan bin assignment (PLAZA 5.0)
Identifier: 13.2.1.2.3
Parent bin: Cell cycle organisation > DNA replication > preinitiation > MCM replicative DNA helicase complex

Genes assigned to this bin (1):
- MCM4 (Minichromosome maintenance (MCM2/3/5) family protein)
